L-threonine biosynthesis in Mucilaginibacter ginkgonis

Class: Amino-acid biosynthesis. Proteins placed by automatic annotation (unreviewed entries).

Sub-pathway: L-threonine from L-aspartate
Step 1 of 5: aspartate kinase (EC 2.7.2.4). Genes: GO620_004940 (A0A6I4I4T1), GO620_007470 (A0A6I4IMY9)
  L-aspartate + ATP = 4-phospho-L-aspartate + ADP [RHEA:23776]
Step 1 of 5: aspartate kinase (EC 2.7.2.4); homoserine dehydrogenase (EC 1.1.1.3). Genes: thrA (GO620_015115, A0A6I4HYD7)
  L-aspartate + ATP = 4-phospho-L-aspartate + ADP [RHEA:23776]
  L-homoserine + NAD(+) = L-aspartate 4-semialdehyde + NADH + H(+) [RHEA:15757]
  L-homoserine + NADP(+) = L-aspartate 4-semialdehyde + NADPH + H(+) [RHEA:15761]
Step 2 of 5: aspartate-semialdehyde dehydrogenase (EC 1.2.1.11). Genes: asd (GO620_013860, A0A6I4I362)
  L-aspartate 4-semialdehyde + phosphate + NADP(+) = 4-phospho-L-aspartate + NADPH + H(+) [RHEA:24284]
Step 4 of 5: homoserine kinase (EC 2.7.1.39). Genes: thrB (GO620_015110, A0A6I4I2H0)
  L-homoserine + ATP = O-phospho-L-homoserine + ADP + H(+) [RHEA:13985]
Step 5 of 5: threonine synthase (EC 4.2.3.1). Genes: thrC (GO620_015335, A0A6I4INA0)
  O-phospho-L-homoserine + H2O = L-threonine + phosphate [RHEA:10840]
